Glycerophospholipid metabolism in unclassified Anaeroplasmataceae (metagenomic species pangenome msp_1670)
Subsystem of Gut microbiome atlas model msp_1670, a genome-scale metabolic model of unclassified Anaeroplasmataceae (metagenomic species pangenome msp_1670). It holds 6 reactions.
The model file names no subsystems; reactions are grouped by the subsystem or pathway that their identifiers have in BiGG, VMH, KEGG or MetaCyc, so a group may be only a fragment of its pathway.

- H2O + Glycerophosphocholine → Glycerol-3-phosphate + Choline in the cytosol. sn-Glycero-3-phosphocholine glycerophosphohydrolase (EC 3.1.4.2, 3.1.4.46), no gene assigned.
- FAD + Glycerol-3-phosphate ⇌ Glycerone-phosphate + FADH2 in the cytosol. sn-Glycerol-3-phosphate:(acceptor) 2-oxidoreductase (EC 1.1.99.5), no gene assigned.
- NADPH + H+ + Glycerone-phosphate → NADP + Glycerol-3-phosphate in the cytosol. sn-Glycerol-3-phosphate:NADP+ 2-oxidoreductase (EC 1.1.1.261, 1.1.1.94), no gene assigned.
- Glycerol-3-phosphate + CDP-diacylglycerol → CMP + Phosphatidylglycerophosphate in the cytosol. CDPdiacylglycerol:sn-glycerol-3-phosphate 3-phosphatidyltransferase (EC 2.7.8.5), no gene assigned.
- H2O + Glycerophosphoethanolamine → Glycerol-3-phosphate + Aminoethanol in the cytosol. sn-Glycero-3-phosphoethanolamine glycerophosphohydrolase (EC 3.1.4.2, 3.1.4.46), no gene assigned.
- 2 Phosphatidylglycerol ⇌ Glycerol + Cardiolipin in the cytosol. cardiolipin synthase (EC 2.7.8.-), no gene assigned.